MapMan bin: Phytohormone action > brassinosteroid > conjugation and degradation > brassinosteroid acyltransferase (PIZZA)
Species: Malus domestica
Database: MapMan bin assignment (PLAZA 5.0)
Identifier: 11.3.3.4
Parent bin: Phytohormone action > brassinosteroid > conjugation and degradation

Genes assigned to this bin (2):
- MD15G1037500
- MD08G1058900
